# Primary immunodeficiency - Camelus dromedarius (Arabian camel)
KEGG pathway cdk05340
Organism: Camelus dromedarius (Arabian camel) (Eukaryotes > Animals > Mammals > Artiodactyla)
Derived from the reference map by orthology, which does not show that the pathway is active here.
Class: Human Diseases > Immune disease

Genes
- ADA (105087109): adenosine deaminase isoform X1 [K01488; EC 3.5.4.4]
- CD40 (105087849): tumor necrosis factor receptor superfamily member 5 isoform X1 [K03160]
- CD40LG (105101647): CD40 ligand [K03161]
- UNG (105105356): uracil-DNA glycosylase [K03648; EC 3.2.2.27]
- IL2RG (105087982): cytokine receptor common subunit gamma isoform X1 [K05070]
- IL7R (105087002): interleukin-7 receptor subunit alpha [K05072]
- TNFRSF13B (105100592): tumor necrosis factor receptor superfamily member 13B [K05150]
- TNFRSF13C (105091887): tumor necrosis factor receptor superfamily member 13C [K05151]
- TAP1 (105101403): antigen peptide transporter 1 [K05653; EC 7.4.2.14]
- TAP2 (105101406): antigen peptide transporter 2 [K05654; EC 7.4.2.14]
- LCK (105085793): tyrosine-protein kinase Lck isoform X1 [K05856; EC 2.7.10.2]
- CD3D (105090171): T-cell surface glycoprotein CD3 delta chain [K06450]
- CD3E (105090174): T-cell surface glycoprotein CD3 epsilon chain [K06451]
- CD4 (105098206): LOW QUALITY PROTEIN: T-cell surface glycoprotein CD4 [K06454]
- CD8A (105104175): T-cell surface glycoprotein CD8 alpha chain [K06458]
- CD8B (105104194): T-cell surface glycoprotein CD8 beta chain [K06459]
- CD19 (105102783): B-lymphocyte antigen CD19 isoform X1 [K06465]
- PTPRC (105090828): receptor-type tyrosine-protein phosphatase C isoform X1 [K06478; EC 3.1.3.48]
- CD79A (105090230): CD79A antigen [K06506]
- IGLL1 (105095287): immunoglobulin lambda-like polypeptide 1 [K06554]
- ICOS (105098987): inducible T-cell costimulator [K06713]
- 105102978: uncharacterized protein LOC105102978 [K06856]
- 116151844: uncharacterized protein LOC116151844 [K06856]
- 116153639: immunoglobulin mu heavy chain-like [K06856]
- IKBKG (105106603): NF-kappa-B essential modulator isoform X1 [K07210]
- 105099801: tyrosine-protein kinase ZAP-70 isoform X1 [K07360; EC 2.7.10.2]
- BTK (105085487): tyrosine-protein kinase BTK [K07370; EC 2.7.10.2]
- BLNK (105084269): B-cell linker protein [K07371]
- CIITA (105089048): MHC class II transactivator isoform X2 [K08060; EC 2.7.11.1]
- RFX5 (105103216): DNA-binding protein RFX5 isoform X2 [K08061]
- RFXANK (105103715): DNA-binding protein RFXANK isoform X1 [K08062]
- RFXAP (105100832): regulatory factor X-associated protein [K08063]
- AIRE (105103994): autoimmune regulator [K10603]
- RAG1 (105106824): V(D)J recombination-activating protein 1 [K10628; EC 2.3.2.27]
- DCLRE1C (105104520): protein artemis isoform X1 [K10887; EC 3.1.-.-]
- RAG2 (105106826): recombination-activating protein 2 [K10988]
- AICDA (105098237): single-stranded DNA cytosine deaminase [K10989; EC 3.5.4.38]
- JAK3 (105101858): tyrosine-protein kinase JAK3 [K11218; EC 2.7.10.2]
- ORAI1 (105102512): calcium release-activated calcium channel protein 1 isoform X1 [K16056]
